Dimethylallyl diphosphate biosynthesis in Trametes coccinea BRFM310

Class: Isoprenoid biosynthesis. Proteins placed by automatic annotation (unreviewed entries).

Sub-pathway: dimethylallyl diphosphate from isopentenyl diphosphate
Step 1 of 1: isopentenyl-diphosphate Delta-isomerase (EC 5.3.3.2). Genes: PYCCODRAFT_1424544 (A0A1Y2IQM8)
  isopentenyl diphosphate = dimethylallyl diphosphate [RHEA:23284]
